L-glutamate biosynthesis via GLT pathway in Ceraceosorus guamensis

Class: Amino-acid biosynthesis. Proteins placed by automatic annotation (unreviewed entries).

Sub-pathway: L-glutamate from 2-oxoglutarate and L-glutamine (NAD(+) route)
Step 1 of 1: glutamate synthase (NADH) (EC 1.4.1.14). Genes: IE81DRAFT_295055 (A0A316VP63)
  2 L-glutamate + NAD(+) = L-glutamine + 2-oxoglutarate + NADH + H(+) [RHEA:13753]
